Aradu.C87QH targets (part 1 of 2)
Arachis duranensis, PlantRegMap

Method: promoter scan with the factor's binding motif, no further support

Genes with the motif in their promoter (3766):
Aradu.V0MLS, Aradu.6HG6K, Aradu.NP598, Aradu.X5JF5, Aradu.3CJ36, Aradu.0K6UD, Aradu.Q2W1L, Aradu.27F3R, Aradu.UXG76, Aradu.V4RL0, Aradu.TP3KU, Aradu.AZ422, Aradu.14ITD, Aradu.H8J4S, Aradu.94J1A, Aradu.8C5P3, Aradu.75IX3, Aradu.1C6CN, Aradu.M2WJ5, Aradu.G9994, Aradu.G855J, Aradu.76BXR, Aradu.SX0SH, Aradu.U0TMH, Aradu.JRE4T,
Aradu.RN3WX, Aradu.5AE6D, Aradu.XIM1R, Aradu.JQQ62, Aradu.8SL6P, Aradu.XJX4Z, Aradu.RUT6G, Aradu.FME4V, Aradu.7K5U8, Aradu.G9J75, Aradu.U8CR2, Aradu.6UI1J, Aradu.2P39R, Aradu.VK72F, Aradu.61FU3, Aradu.29HGX, Aradu.W9N60, Aradu.4L0F2, Aradu.69MJ9, Aradu.G0Z82, Aradu.262YC, Aradu.6FL7E, Aradu.W4N58, Aradu.W3KLG, Aradu.P4PR7,
Aradu.ZF73D, Aradu.EEM8I, Aradu.535BG, Aradu.HLP3A, Aradu.RH8BS, Aradu.FT7IR, Aradu.YNU1S, Aradu.ZY3JK, Aradu.4WC30, Aradu.5I6E9, Aradu.T9XH7, Aradu.36UYV, Aradu.43KV4, Aradu.X6LRW, Aradu.78EMP, Aradu.3K6E1, Aradu.S9TH6, Aradu.QK9MI, Aradu.M8MLA, Aradu.PN741, Aradu.RL0Z6, Aradu.GV643, Aradu.07A12, Aradu.G1DZV, Aradu.Y7J6S,
Aradu.ZUE9T, Aradu.853ZC, Aradu.FMQ5Y, Aradu.MX2L0, Aradu.NT7KN, Aradu.PM81Q, Aradu.MN6GR, Aradu.L4S2F, Aradu.JV5EQ, Aradu.K83YT, Aradu.65SUF, Aradu.NG4LQ, Aradu.C881Z, Aradu.E7MGX, Aradu.AM9Z8, Aradu.IF1FB, Aradu.42D9A, Aradu.T3Q2I, Aradu.AKP9L, Aradu.50UH7, Aradu.L1FL0, Aradu.S6K6E, Aradu.Z2P27, Aradu.DVR6X, Aradu.C7QZF,
Aradu.M2B10, Aradu.VH05G, Aradu.DN87S, Aradu.17ZI4, Aradu.3ZF9R, Aradu.5N1W2, Aradu.9Q93X, Aradu.QG3PS, Aradu.C6I2X, Aradu.YS8K9, Aradu.VL4PN, Aradu.J2W1Q, Aradu.5I7XV, Aradu.03TSH, Aradu.6M72T, Aradu.LA26X, Aradu.XI086, Aradu.7M3QC, Aradu.UR0SD, Aradu.Y3ZLE, Aradu.PE1NE, Aradu.V7PDA, Aradu.493QN, Aradu.QXQ40, Aradu.RSI8W,
Aradu.L6KDY, Aradu.Z6I4Q, Aradu.L72YP, Aradu.43K0P, Aradu.RWS53, Aradu.0IH2R, Aradu.771MH, Aradu.04GA0, Aradu.TNI2G, Aradu.5ZT49, Aradu.CC3KD, Aradu.G0HGU, Aradu.E01TZ, Aradu.J9IA2, Aradu.R6B98, Aradu.NK0QH, Aradu.Z0Z8T, Aradu.IA6YI, Aradu.NTF29, Aradu.DI7FZ, Aradu.N0QW2, Aradu.ZMP2F, Aradu.EJB44, Aradu.GAT75, Aradu.2V34U,
Aradu.V2N56, Aradu.0L0FQ, Aradu.XW8AZ, Aradu.I2XBY, Aradu.KQ0S1, Aradu.SI8I0, Aradu.H71BU, Aradu.B6YHQ, Aradu.HP2WB, Aradu.ZYA01, Aradu.C87QH, Aradu.D2YG8, Aradu.265QA, Aradu.H4UTD, Aradu.0JJ1L, Aradu.HD3EK, Aradu.BP1MJ, Aradu.8X8PK, Aradu.650KP, Aradu.DY3X1, Aradu.X0D1J, Aradu.UR4Y0, Aradu.K1AQY, Aradu.52TEA, Aradu.934TY,
Aradu.K2WQP, Aradu.U12W6, Aradu.KAM7V, Aradu.6N96V, Aradu.4KT3S, Aradu.961SY, Aradu.LX34A, Aradu.1GC85, Aradu.U7ZTD, Aradu.YVR6H, Aradu.5B2K1, Aradu.HU8I6, Aradu.93V6U, Aradu.D47ZF, Aradu.TU64R, Aradu.MQ2Y0, Aradu.9YL8X, Aradu.RX3NU, Aradu.WDX5A, Aradu.3A47Y, Aradu.C014T, Aradu.25DTU, Aradu.PHU2S, Aradu.6082J, Aradu.Y7TD6,
Aradu.Q26PA, Aradu.ADC4D, Aradu.GS201, Aradu.H0G14, Aradu.75TXC, Aradu.LQL2B, Aradu.CFD8Y, Aradu.7HE2F, Aradu.WCG6B, Aradu.KQH6P, Aradu.BSK5U, Aradu.UIA0J, Aradu.UKY8R, Aradu.U19BF, Aradu.E3LII, Aradu.HU94F, Aradu.3HR4G, Aradu.R8C4V, Aradu.3PN1P, Aradu.W84LL, Aradu.VW5I8, Aradu.UX37F, Aradu.KYD7Z, Aradu.3N4WU, Aradu.B4XGA,
Aradu.6V2WY, Aradu.R2UBA, Aradu.J6V06, Aradu.9Y4J3, Aradu.7A50F, Aradu.PLL31, Aradu.T5483, Aradu.H76RB, Aradu.JQ9A3, Aradu.NX0D1, Aradu.U95FU, Aradu.IGS6P, Aradu.UMC2B, Aradu.C56Y7, Aradu.W1U6E, Aradu.W9QAZ, Aradu.U9DZ8, Aradu.25BVS, Aradu.ASZ67, Aradu.08H0Q, Aradu.I8CUJ, Aradu.MW28A, Aradu.1L0ZV, Aradu.FVA73, Aradu.1P3MF,
Aradu.X8Q0I, Aradu.HL03T, Aradu.STB9F, Aradu.K8LBG, Aradu.ERG91, Aradu.JT1K4, Aradu.M8L82, Aradu.U3BMP, Aradu.L9M2B, Aradu.YHT13, Aradu.H41AY, Aradu.R7141, Aradu.86EM7, Aradu.5L5FW, Aradu.T2T0P, Aradu.3C2YM, Aradu.55X1N, Aradu.YM9N7, Aradu.HJI4M, Aradu.WX9EY, Aradu.TV3YY, Aradu.E9L6H, Aradu.92GTL, Aradu.8E2VK, Aradu.GD4WK,
Aradu.E090E, Aradu.P4NS0, Aradu.ED9IS, Aradu.IV83Q, Aradu.T32FV, Aradu.RLV26, Aradu.SC5U0, Aradu.I4WTG, Aradu.EF31N, Aradu.BSL45, Aradu.88JR3, Aradu.PX44Y, Aradu.BI5M4, Aradu.X6L5A, Aradu.Z9QXU, Aradu.J4SMU, Aradu.C9EXS, Aradu.HK1JB, Aradu.KS9RJ, Aradu.G8W87, Aradu.ACM7F, Aradu.6Q2K3, Aradu.7L64T, Aradu.VBL0N, Aradu.YQW51,
Aradu.DLY9D, Aradu.58WGM, Aradu.6U1SD, Aradu.J3SRZ, Aradu.VZ7S5, Aradu.4E759, Aradu.VND9R, Aradu.MT2ZZ, Aradu.DZ27I, Aradu.PEH3C, Aradu.W46GZ, Aradu.3BA5T, Aradu.2H4CC, Aradu.Q8NLW, Aradu.B47XB, Aradu.W4IDN, Aradu.6HM8F, Aradu.WP30A, Aradu.JK7GC, Aradu.FSY41, Aradu.7F1K1, Aradu.T66QJ, Aradu.X435I, Aradu.B5ML3, Aradu.FJ0CY,
Aradu.Y5GD6, Aradu.7KG7Z, Aradu.VTE0U, Aradu.ZG46M, Aradu.J7WFZ, Aradu.993Q7, Aradu.XBR9P, Aradu.8C4W9, Aradu.HR3NA, Aradu.907HF, Aradu.Y92M0, Aradu.NZY6Q, Aradu.64IL2, Aradu.LPM18, Aradu.25I0S, Aradu.143RX, Aradu.BWX16, Aradu.44R1C, Aradu.MM04T, Aradu.P6HAA, Aradu.I80VP, Aradu.B5D0F, Aradu.JL67Z, Aradu.U6TJX, Aradu.2H1TE,
Aradu.51XRF, Aradu.CN5MK, Aradu.CK4T7, Aradu.7YB93, Aradu.G54CE, Aradu.NM4VV, Aradu.XD6XT, Aradu.CH837, Aradu.C0BW2, Aradu.K19EN, Aradu.REJ9M, Aradu.V1SVR, Aradu.891AV, Aradu.8D34S, Aradu.5WJ1Q, Aradu.VW8XJ, Aradu.PAY1F, Aradu.K2IUV, Aradu.99MWA, Aradu.K78E7, Aradu.FSE8H, Aradu.V6EK9, Aradu.QEI5A, Aradu.L2AT7, Aradu.D0263,
Aradu.3C582, Aradu.R53R7, Aradu.1L75J, Aradu.5ZW8L, Aradu.UP0YA, Aradu.7E060, Aradu.RMG12, Aradu.U97WX, Aradu.N4ZW2, Aradu.K58RK, Aradu.LQC4C, Aradu.V4CWI, Aradu.40NPE, Aradu.0D4Z0, Aradu.E0LF3, Aradu.TJ08A, Aradu.T7NAP, Aradu.KTK1K, Aradu.6PA1A, Aradu.054T2, Aradu.TVC1J, Aradu.17U50, Aradu.I71PE, Aradu.2N9HV, Aradu.779UX,
Aradu.JS58N, Aradu.N8J5B, Aradu.V3GCE, Aradu.F9633, Aradu.0Q9GS, Aradu.MME7S, Aradu.Y2B0V, Aradu.E6T6V, Aradu.7BX4H, Aradu.77IXI, Aradu.PVI1D, Aradu.U8GSJ, Aradu.GY426, Aradu.PDF66, Aradu.03JGZ, Aradu.A1VIE, Aradu.6CQ83, Aradu.RG5HV, Aradu.51L64, Aradu.CVP8E, Aradu.8J4AH, Aradu.P1A1F, Aradu.T0KE9, Aradu.0ZI26, Aradu.CN79E,
Aradu.Z2S9N, Aradu.R7CC6, Aradu.SX168, Aradu.N1MVU, Aradu.G7JI6, Aradu.Q9KY5, Aradu.Q1RM3, Aradu.0DD7X, Aradu.GJY1F, Aradu.E142T, Aradu.8R8AW, Aradu.L6BHU, Aradu.49686, Aradu.G7VSS, Aradu.F7F3W, Aradu.RS2JB, Aradu.WH0UE, Aradu.W9292, Aradu.WFR7G, Aradu.7H3TJ, Aradu.64Z0M, Aradu.M5Y6K, Aradu.R2Z17, Aradu.F7BLG, Aradu.T8552,
Aradu.5F5TI, Aradu.6T7HV, Aradu.UC9WV, Aradu.J8L3N, Aradu.VAC7G, Aradu.XB8L9, Aradu.SNN00, Aradu.0M1UL, Aradu.I6VUB, Aradu.YL9QE, Aradu.B6G6H, Aradu.ZG5UW, Aradu.T4LL4, Aradu.L7CSQ, Aradu.H4AN4, Aradu.M1RQT, Aradu.ZFI3F, Aradu.ZD4RH, Aradu.BQ1D7, Aradu.CT3RQ, Aradu.38ZBE, Aradu.Q719V, Aradu.ZV6IK, Aradu.17EG7, Aradu.7H178,
Aradu.Y0GMD, Aradu.I3T4E, Aradu.6S1F7, Aradu.9M4ZC, Aradu.92L20, Aradu.ZW71E, Aradu.4GP7H, Aradu.I67GN, Aradu.MCW1X, Aradu.B1S12, Aradu.WFG5A, Aradu.33TM5, Aradu.XA20N, Aradu.Y86ZN, Aradu.TG4XD, Aradu.LG52R, Aradu.45LF4, Aradu.02I1H, Aradu.LZ0GU, Aradu.KJJ3J, Aradu.UPS4N, Aradu.P6AFP, Aradu.T12I0, Aradu.16KLI, Aradu.C4U4P,
Aradu.4206J, Aradu.4E5EC, Aradu.K7I1H, Aradu.JNW1V, Aradu.IL33Y, Aradu.Q0MB8, Aradu.3M1ZD, Aradu.8IN8U, Aradu.8P8II, Aradu.MF9GC, Aradu.9P2II, Aradu.4WX44, Aradu.E5AQL, Aradu.W58FE, Aradu.F4VRK, Aradu.W59W1, Aradu.2YS2L, Aradu.ZH02M, Aradu.R3HWW, Aradu.RG89H, Aradu.HF3LG, Aradu.05H4H, Aradu.R8R5N, Aradu.XBM41, Aradu.C0GMC,
Aradu.1G05H, Aradu.TA3SA, Aradu.Y2YYM, Aradu.01CU7, Aradu.IP33K, Aradu.FGV5A, Aradu.94IQ0, Aradu.XJ6TW, Aradu.05AEE, Aradu.G4JAG, Aradu.G07EM, Aradu.5M3BR, Aradu.73YP0, Aradu.BP50D, Aradu.GA7ZA, Aradu.72IBH, Aradu.RQH3E, Aradu.T0FDC, Aradu.B0RGQ, Aradu.MT30J, Aradu.UGM6Y, Aradu.15CZ1, Aradu.7LQ2A, Aradu.RF9E3, Aradu.P7A87,
Aradu.RZ6Q3, Aradu.PN8WS, Aradu.1609J, Aradu.ZS4C4, Aradu.JHI5J, Aradu.KBD84, Aradu.JN7FR, Aradu.42UNZ, Aradu.BHV10, Aradu.0P18M, Aradu.6A06K, Aradu.E59A8, Aradu.K93AE, Aradu.QX29C, Aradu.L6MX4, Aradu.IU8VU, Aradu.Z7B17, Aradu.MRZ5A, Aradu.TA18F, Aradu.DW2WM, Aradu.K3RLW, Aradu.S894K, Aradu.1P5T5, Aradu.W66R7, Aradu.JLJ0X,
Aradu.E1VP1, Aradu.4K2A5, Aradu.GK04P, Aradu.S1X34, Aradu.W2C6R, Aradu.T7EMW, Aradu.VTB62, Aradu.X2Y57, Aradu.V9VCU, Aradu.Q9FU4, Aradu.MRP2T, Aradu.17WGB, Aradu.P7ZSV, Aradu.R8ADM, Aradu.5Q2QM, Aradu.8T4QK, Aradu.NU7EZ, Aradu.20QHG, Aradu.C5KI2, Aradu.W47IW, Aradu.T5P6I, Aradu.WK3DN, Aradu.17ZK2, Aradu.7H1SC, Aradu.62CWM,
Aradu.MYV5A, Aradu.7SV97, Aradu.X6HFY, Aradu.PPZ6C, Aradu.84ZBW, Aradu.X76I8, Aradu.959MX, Aradu.S8SSM, Aradu.1R01P, Aradu.H7UXA, Aradu.5D0RZ, Aradu.QS9UT, Aradu.6K43F, Aradu.MD540, Aradu.ZX0TH, Aradu.HM79I, Aradu.RV9S2, Aradu.P5G0N, Aradu.M45Y6, Aradu.30BBS, Aradu.E20QS, Aradu.NPN2K, Aradu.PY3DM, Aradu.98IN2, Aradu.7470I,
Aradu.IC8A9, Aradu.D81H5, Aradu.Y2F4W, Aradu.TF9ZM, Aradu.6MH8K, Aradu.04GDY, Aradu.KX38C, Aradu.FHK39, Aradu.NKW3P, Aradu.52QUJ, Aradu.E09F7, Aradu.NY5HE, Aradu.BS31B, Aradu.CVI2N, Aradu.TI7QV, Aradu.LD8P7, Aradu.R8YHS, Aradu.KAA61, Aradu.88M7D, Aradu.FAG1P, Aradu.8A6VJ, Aradu.1N65D, Aradu.9T3X8, Aradu.99PKX, Aradu.BG4DW,
Aradu.G80YW, Aradu.0HV8G, Aradu.U7LAH, Aradu.A9G2W, Aradu.1DD8W, Aradu.TM8BS, Aradu.08Y7C, Aradu.VHV4W, Aradu.3E1ZE, Aradu.1WN61, Aradu.F2CUS, Aradu.X4TEU, Aradu.R9ICM, Aradu.YR762, Aradu.1QY4W, Aradu.GDG5H, Aradu.QQ3CC, Aradu.36GQX, Aradu.C7VL7, Aradu.998Z1, Aradu.V5PAD, Aradu.TYG98, Aradu.83J5T, Aradu.81LQN, Aradu.EU5HZ,
Aradu.F3YUP, Aradu.6VC8T, Aradu.JB06T, Aradu.VST4N, Aradu.Y1Q5E, Aradu.RV457, Aradu.CI6DE, Aradu.P6GLL, Aradu.66FLV, Aradu.14ANW, Aradu.YP6NM, Aradu.TIH7T, Aradu.D40PF, Aradu.YA876, Aradu.XX57T, Aradu.A3E1X, Aradu.H7XW9, Aradu.LL6JS, Aradu.EWZ0P, Aradu.M0D3D, Aradu.KP7PE, Aradu.FNB9W, Aradu.DA9XS, Aradu.R9K0P, Aradu.LZC3L,
Aradu.B2QV1, Aradu.33HIQ, Aradu.A0WCH, Aradu.01KLL, Aradu.M0NEF, Aradu.02JIK, Aradu.D42UN, Aradu.MV8V6, Aradu.8B9HM, Aradu.DS35R, Aradu.J1KX5, Aradu.C6FGN, Aradu.U37M2, Aradu.4V7WC, Aradu.39L57, Aradu.CN7V5, Aradu.K6MA4, Aradu.K4UY4, Aradu.ZE0WK, Aradu.F1U1I, Aradu.GM6DV, Aradu.IPY1X, Aradu.IX021, Aradu.ZG979, Aradu.0EL8X,
Aradu.NBR6H, Aradu.615GS, Aradu.8I7MV, Aradu.BL18R, Aradu.5TG1B, Aradu.I8U9S, Aradu.VX1FR, Aradu.P6G7K, Aradu.762H7, Aradu.AT4F1, Aradu.DAB9P, Aradu.NHB6E, Aradu.BL8NF, Aradu.JL31U, Aradu.17AIM, Aradu.I2CW4, Aradu.P82M7, Aradu.84WMC, Aradu.BYG32, Aradu.C3N87, Aradu.G9UE9, Aradu.7P3IN, Aradu.CLZ5M, Aradu.RD2G2, Aradu.8D12J,
Aradu.7286N, Aradu.REC96, Aradu.2F47R, Aradu.W7LFI, Aradu.FV17L, Aradu.I5AYE, Aradu.19RY6, Aradu.S4V52, Aradu.R4QHT, Aradu.HY9UB, Aradu.D6ANH, Aradu.M96PR, Aradu.66CGA, Aradu.QWP4U, Aradu.60DP1, Aradu.R4F90, Aradu.RZ05D, Aradu.G3CH2, Aradu.6W435, Aradu.03LLA, Aradu.T30EH, Aradu.786V9, Aradu.MP9TZ, Aradu.MQT1Y, Aradu.0ME59,
Aradu.10CRI, Aradu.TLG7W, Aradu.6V5Y5, Aradu.DJW6E, Aradu.72QL5, Aradu.VV0H9, Aradu.935FX, Aradu.9R3M6, Aradu.DKN9G, Aradu.9RA3K, Aradu.X8T9T, Aradu.NC0MB, Aradu.8MU0Q, Aradu.U5BRX, Aradu.C0ZT2, Aradu.QW2YT, Aradu.23Q7Y, Aradu.1VW6P, Aradu.UU261, Aradu.2V0VG, Aradu.Z71X9, Aradu.B62PP, Aradu.TYS9T, Aradu.794IA, Aradu.V4JPN,
Aradu.V8J7V, Aradu.1A3FB, Aradu.A9DAK, Aradu.M3PBU, Aradu.29S66, Aradu.WG98W, Aradu.T9ENU, Aradu.DY43A, Aradu.3SF6Q, Aradu.X8LK6, Aradu.46VYY, Aradu.4M6TJ, Aradu.TQ0S1, Aradu.FIX8M, Aradu.I6399, Aradu.RKH9D, Aradu.H65EF, Aradu.DCQ49, Aradu.0UT8M, Aradu.H9PD9, Aradu.422NY, Aradu.V20AF, Aradu.I7D18, Aradu.4WR1B, Aradu.UL8XP,
Aradu.BN0HH, Aradu.KP8IM, Aradu.KXM4V, Aradu.PRM39, Aradu.R77I5, Aradu.P6B7L, Aradu.943HH, Aradu.399B1, Aradu.Q9810, Aradu.V5VA4, Aradu.2SF5Z, Aradu.Z73PP, Aradu.XS0NY, Aradu.JB8YB, Aradu.1Y660, Aradu.BL41Z, Aradu.0A06I, Aradu.C8DTG, Aradu.IL93I, Aradu.QR1QP, Aradu.KQ3G2, Aradu.GC2JI, Aradu.CU0M3, Aradu.9MN88, Aradu.DPF5W,
Aradu.G1U6U, Aradu.1NF8G, Aradu.2TW0K, Aradu.9A372, Aradu.L5LGV, Aradu.7N7GR, Aradu.M1DIQ, Aradu.EGV3U, Aradu.TA1GH, Aradu.LE9UW, Aradu.QQF2S, Aradu.2P9P8, Aradu.C0UE9, Aradu.5347Z, Aradu.HCL6X, Aradu.N8ADY, Aradu.9KR71, Aradu.8TU5G, Aradu.Q9ZGP, Aradu.BXM5S, Aradu.QJ0HH, Aradu.6YP85, Aradu.5YQ7H, Aradu.HY7TP, Aradu.JBI6K,
Aradu.Z8SSD, Aradu.MM3XA, Aradu.J8H2F, Aradu.LUU3U, Aradu.F8XIB, Aradu.EMW7W, Aradu.G7BKV, Aradu.G7YEW, Aradu.GQ3IU, Aradu.YWN5L, Aradu.S4EX3, Aradu.HCK46, Aradu.931PK, Aradu.JBI7R, Aradu.LD32N, Aradu.KV1U9, Aradu.B2WAQ, Aradu.7H45S, Aradu.CDT2R, Aradu.WX14J, Aradu.NUY55, Aradu.Q6K1U, Aradu.F5NV3, Aradu.10AEZ, Aradu.7JG8Z,
Aradu.CZ6VC, Aradu.Y4V20, Aradu.446JA, Aradu.B1W2E, Aradu.6HT53, Aradu.D8W3H, Aradu.GQ9Z3, Aradu.Q2NKZ, Aradu.VEI1P, Aradu.UXN6T, Aradu.NC53W, Aradu.CXC2W, Aradu.K86MJ, Aradu.39J5S, Aradu.BD2W3, Aradu.B0ECA, Aradu.WHW2J, Aradu.XH7QV, Aradu.1H7JT, Aradu.130HL, Aradu.TG3XC, Aradu.E95DW, Aradu.BI2TM, Aradu.17F9I, Aradu.T2ZBT,
Aradu.09T47, Aradu.NNU0Y, Aradu.LEK83, Aradu.D2MSY, Aradu.UBY9D, Aradu.RKT3L, Aradu.1JL34, Aradu.2DT79, Aradu.WEF01, Aradu.MW4LT, Aradu.14P3Q, Aradu.SE870, Aradu.69Z0K, Aradu.DZQ18, Aradu.95SGR, Aradu.52DEQ, Aradu.X6KFI, Aradu.F3H3T, Aradu.M360I, Aradu.U5EYY, Aradu.DV1EL, Aradu.Q4764, Aradu.KW8L6, Aradu.K1YST, Aradu.PUN7W,
Aradu.R9LRR, Aradu.5VG6J, Aradu.9B6LA, Aradu.76WTQ, Aradu.I26SU, Aradu.L4V0R, Aradu.ZNB3R, Aradu.KCS8E, Aradu.1676F, Aradu.K6R51, Aradu.H3ZZK, Aradu.FY4NU, Aradu.G93SV, Aradu.C3NLI, Aradu.VF4GA, Aradu.6Z78F, Aradu.FBW4Q, Aradu.F498Z, Aradu.ET9LE, Aradu.UU2H2, Aradu.XE68Z, Aradu.HQV6L, Aradu.MRA83, Aradu.0GN3Y, Aradu.W9JMR,
Aradu.5T3LK, Aradu.EQF60, Aradu.1SG73, Aradu.QNA2V, Aradu.V0J59, Aradu.94NUQ, Aradu.097K8, Aradu.VS58R, Aradu.A9JEU, Aradu.IFX48, Aradu.678RM, Aradu.4T7IU, Aradu.KY87Q, Aradu.98KS9, Aradu.JMB87, Aradu.5113I, Aradu.WIC97, Aradu.D2RLU, Aradu.Z693C, Aradu.KUB07, Aradu.GB7Z4, Aradu.JZ62C, Aradu.R8MZV, Aradu.CXF8V, Aradu.3M06R,
Aradu.Q3CBB, Aradu.FN6IF, Aradu.EQ5L3, Aradu.Q5UVG, Aradu.B3CRQ, Aradu.8EH4T, Aradu.T78JL, Aradu.1QS77, Aradu.MTW4D, Aradu.T6XVB, Aradu.XQ725, Aradu.QIR0Y, Aradu.KKR6V, Aradu.RRP8W, Aradu.30F2J, Aradu.C6VT4, Aradu.I0AJZ, Aradu.J4C77, Aradu.56KME, Aradu.S0VR2, Aradu.12C9A, Aradu.MLG2S, Aradu.A2J7X, Aradu.EF798, Aradu.C6MXA,
Aradu.TTL74, Aradu.K909Y, Aradu.5G0HF, Aradu.X2S0H, Aradu.YL6AN, Aradu.H324N, Aradu.IYW9D, Aradu.FJ2MK, Aradu.A16L8, Aradu.V4TIA, Aradu.JX2JS, Aradu.JA73F, Aradu.83GR3, Aradu.X7XR2, Aradu.9T5I3, Aradu.PJ4TM, Aradu.4UX7L, Aradu.00ADX, Aradu.96WXG, Aradu.GA4QJ, Aradu.1Y11S, Aradu.529CR, Aradu.94QD5, Aradu.73C42, Aradu.4K5HQ,
Aradu.P4XQA, Aradu.Y8JER, Aradu.25YD7, Aradu.QR1UU, Aradu.B8V66, Aradu.I7XQM, Aradu.196BE, Aradu.R1Z8L, Aradu.3GM0T, Aradu.D0Z4W, Aradu.Z0IHE, Aradu.L7A06, Aradu.LHA2K, Aradu.AT0C1, Aradu.V48YN, Aradu.A9N6H, Aradu.YYQ6V, Aradu.8JZ82, Aradu.49Y5V, Aradu.P61WZ, Aradu.B57IV, Aradu.92CC5, Aradu.20TWF, Aradu.MDU1L, Aradu.W6LXE,
Aradu.KD0CV, Aradu.0T2FP, Aradu.434X7, Aradu.0F7L0, Aradu.EM87N, Aradu.U6GS5, Aradu.UEE29, Aradu.MSQ49, Aradu.KA6UQ, Aradu.FX72E, Aradu.F3Z3V, Aradu.WQI5W, Aradu.3UT93, Aradu.VL74A, Aradu.L51KP, Aradu.TUA0X, Aradu.VFW4W, Aradu.39KA4, Aradu.E1338, Aradu.KY2G7, Aradu.N1UIU, Aradu.VIW1E, Aradu.Z4BQD, Aradu.04DPI, Aradu.4RA6L,
Aradu.Z57MY, Aradu.712AL, Aradu.CLQ9Z, Aradu.TSY93, Aradu.6A4CH, Aradu.96ZKV, Aradu.E7FMG, Aradu.7Z5UA, Aradu.IHS7Y, Aradu.B6WV3, Aradu.CAF2Y, Aradu.RMH3G, Aradu.TP77I, Aradu.L3T6C, Aradu.VR721, Aradu.FG89G, Aradu.FH10G, Aradu.P1CU1, Aradu.PI1VW, Aradu.E4H6E, Aradu.L6KHA, Aradu.F5RAA, Aradu.5U1LN, Aradu.U7EQR, Aradu.R5RDK,
Aradu.8361A, Aradu.25NPV, Aradu.XY90R, Aradu.P2QFP, Aradu.LZ2MX, Aradu.4N0S0, Aradu.M7YN6, Aradu.MUX41, Aradu.E1GHD, Aradu.HUQ9D, Aradu.VXK5T, Aradu.5R6B8, Aradu.UJ8BX, Aradu.TQB20, Aradu.44DMI, Aradu.W6UPL, Aradu.YQM8E, Aradu.Z6BFA, Aradu.62ZMB, Aradu.9B4VR, Aradu.KGX2I, Aradu.808NS, Aradu.64B3S, Aradu.EG26U, Aradu.1ET1N,
Aradu.71BCD, Aradu.NM9RP, Aradu.P8KI1, Aradu.G1J98, Aradu.W4J1R, Aradu.90LGN, Aradu.G01FC, Aradu.FH1T2, Aradu.WK5VL, Aradu.X5EYQ, Aradu.NA64A, Aradu.BP57Z, Aradu.33Q41, Aradu.EDR1Z, Aradu.S4I37, Aradu.FG7MN, Aradu.W27BV, Aradu.1DI8R, Aradu.VA1B1, Aradu.B87IU, Aradu.94HB3, Aradu.E8BLM, Aradu.X2VIV, Aradu.55ZUX, Aradu.L7SUI,
Aradu.3CG2G, Aradu.F27HA, Aradu.9N5I4, Aradu.Z63A6, Aradu.39V24, Aradu.VD0LU, Aradu.V0X8K, Aradu.21RZT, Aradu.39HX2, Aradu.DC7ZF, Aradu.A8T4C, Aradu.E1LE1, Aradu.T1H3M, Aradu.J9PKA, Aradu.Y3ZNL, Aradu.242PQ, Aradu.V6ZE0, Aradu.65S04, Aradu.V5DI4, Aradu.JMZ0B, Aradu.VE0KU, Aradu.FZS1B, Aradu.17ZWJ, Aradu.BFS1P, Aradu.P0MQQ,
Aradu.Q4F0E, Aradu.4D46G, Aradu.2J11G, Aradu.JX8TL, Aradu.L3DMT, Aradu.QE0G0, Aradu.W3VUI, Aradu.TBV51, Aradu.E1YA2, Aradu.YS2CX, Aradu.GUG36, Aradu.E15MH, Aradu.GG5KP, Aradu.15V6W, Aradu.5FA8C, Aradu.277PJ, Aradu.Q29FA, Aradu.L5EJ3, Aradu.LGX9B, Aradu.BG4KA, Aradu.X1RIB, Aradu.3GC8H, Aradu.ZC5VT, Aradu.26FXG, Aradu.12S01,
Aradu.32PUY, Aradu.Q77AH, Aradu.VVC8A, Aradu.09QQW, Aradu.999NV, Aradu.MI6KF, Aradu.25S4L, Aradu.RN7D6, Aradu.4V0GE, Aradu.J8U59, Aradu.3G75D, Aradu.21SS4, Aradu.CH472, Aradu.D7HM2, Aradu.R8DG8, Aradu.20AVJ, Aradu.157ST, Aradu.335WD, Aradu.3LE6B, Aradu.MYQ70, Aradu.CDR5J, Aradu.1UV8G, Aradu.Q0V88, Aradu.MU0PR, Aradu.AU9VU,
Aradu.K9HT3, Aradu.BZU3P, Aradu.B1FUM, Aradu.T6HF1, Aradu.F5PYX, Aradu.23DFM, Aradu.KDH0U, Aradu.D51RM, Aradu.5X1SL, Aradu.E72ZJ, Aradu.M4BU3, Aradu.1661Y, Aradu.TL8ZR, Aradu.AB3ND, Aradu.T6ZAW, Aradu.D1PNR, Aradu.09SBV, Aradu.377X2, Aradu.QMJ1T, Aradu.A8TMM, Aradu.14S1S, Aradu.BMH9A, Aradu.LUA73, Aradu.AK0V8, Aradu.R3NZD,
Aradu.WQ585, Aradu.DW8RE, Aradu.R62M8, Aradu.F1B2T, Aradu.RAN2T, Aradu.DV49N, Aradu.2CH60, Aradu.238W9, Aradu.0LF45, Aradu.V4ARJ, Aradu.TL9IZ, Aradu.XQ4DR, Aradu.DS3H4, Aradu.T61Z7, Aradu.V11FK, Aradu.ZU2WC, Aradu.L9ADM, Aradu.54C3S, Aradu.TB70V, Aradu.AVI8G, Aradu.U35FJ, Aradu.GX25B, Aradu.3UE4N, Aradu.CN8G0, Aradu.KS3VF,
Aradu.8M8BJ, Aradu.H8MKT, Aradu.W7CVG, Aradu.D2EC5, Aradu.5VE5E, Aradu.T3TT2, Aradu.KU05P, Aradu.46TFL, Aradu.R3U8P, Aradu.JQQ3G, Aradu.9E1F6, Aradu.KG5NZ, Aradu.96FID, Aradu.FN19Y, Aradu.CMW02, Aradu.25KN6, Aradu.X7PPE, Aradu.8K31W, Aradu.UI584, Aradu.WAD0A, Aradu.VX595, Aradu.Z293E, Aradu.81MY4, Aradu.NIH31, Aradu.16YW2,
Aradu.8AE4C, Aradu.04E6I, Aradu.7866E, Aradu.U87MV, Aradu.2J8II, Aradu.B0GHX, Aradu.65GB6, Aradu.RB14Z, Aradu.LIE0U, Aradu.6S1TP, Aradu.88U6W, Aradu.T2ULP, Aradu.70ZIE, Aradu.JRV9Q, Aradu.D5LDP, Aradu.P7V2Q, Aradu.B8CGN, Aradu.7N61Y, Aradu.ZUE99, Aradu.88XP3, Aradu.94UA3, Aradu.ZHM8Y, Aradu.R9T1V, Aradu.M4JP1, Aradu.NT2EE,
Aradu.BPW03, Aradu.D4I0X, Aradu.4ER97, Aradu.XD88P, Aradu.VB0BG, Aradu.833JW, Aradu.71C0J, Aradu.GZ5DT, Aradu.SS4KQ, Aradu.QZ6DW, Aradu.YQU1G, Aradu.MBE19, Aradu.V1AME, Aradu.C2P73, Aradu.Q50CI, Aradu.P8C3D, Aradu.YN681, Aradu.ZGG7G, Aradu.ZQK52, Aradu.93KPX, Aradu.X2F3E, Aradu.EL1FN, Aradu.MB5JV, Aradu.XE5HD, Aradu.J9V29,
Aradu.CG7FY, Aradu.Y4TRH, Aradu.MM4KN, Aradu.V9MYQ, Aradu.47ZL6, Aradu.X6QN1, Aradu.54RPC, Aradu.Z3DCJ, Aradu.G3XBG, Aradu.GI3RP, Aradu.C5XVT, Aradu.10WEW, Aradu.7B6DS, Aradu.2T5ER, Aradu.TR8YP, Aradu.H21KT, Aradu.9S9FJ, Aradu.YF7CH, Aradu.TLE1X, Aradu.NT2DE, Aradu.HTQ6U, Aradu.W33LT, Aradu.K8CUM, Aradu.63IYT, Aradu.QIZ9S,
Aradu.FS8FK, Aradu.926CB, Aradu.445PW, Aradu.LM0V3, Aradu.5LD1V, Aradu.ZXE5G, Aradu.Y391G, Aradu.S7ETF, Aradu.D1BPL, Aradu.262W4, Aradu.161U1, Aradu.ST5ZJ, Aradu.4206R, Aradu.JVR5P, Aradu.227HP, Aradu.W8BVW, Aradu.KH0LN, Aradu.3E55M, Aradu.8007J, Aradu.DCD0V, Aradu.JPN6T, Aradu.K270P, Aradu.ACQ5N, Aradu.3IM1W, Aradu.M08CJ,
Aradu.IU96Z, Aradu.J6TC7, Aradu.F30AF, Aradu.7Y21L, Aradu.HA1TA, Aradu.4VU7R, Aradu.364R9, Aradu.85G1X, Aradu.GY69Q, Aradu.11Z0M, Aradu.2Y43U, Aradu.L2UPT, Aradu.642DN, Aradu.7ZI8V, Aradu.CVS4L, Aradu.N3KU2, Aradu.85LHG, Aradu.B8U61, Aradu.D0VIG, Aradu.I4VPY, Aradu.JA3RR, Aradu.AU4WK, Aradu.V874L, Aradu.G5X2F, Aradu.9401Q,
Aradu.EY119, Aradu.HU9RC, Aradu.KL0CI, Aradu.JEU9Y, Aradu.UVP49, Aradu.CY5GH, Aradu.KX36B, Aradu.EQT9G, Aradu.R4ZJ2, Aradu.50PAE, Aradu.UR56S, Aradu.4S9LT, Aradu.WS1DL, Aradu.BAN8L, Aradu.C2VRV, Aradu.VM88U, Aradu.VBQ6T, Aradu.8SJ0S, Aradu.QU7YZ, Aradu.AQJ6I, Aradu.80C88, Aradu.K26ER, Aradu.84H5S, Aradu.WA79I, Aradu.RC9DQ,
Aradu.T4MNE, Aradu.DB8XT, Aradu.W4X53, Aradu.LS8HD, Aradu.VQ7P3, Aradu.87BWV, Aradu.DT0R5, Aradu.II9DW, Aradu.A7MEG, Aradu.T7HLY, Aradu.8C0WH, Aradu.79EIQ, Aradu.LBD98, Aradu.LC1QH, Aradu.BJE69, Aradu.R2RMR, Aradu.N105S, Aradu.N64IJ, Aradu.8UE5C, Aradu.T4XZ8, Aradu.U9G17, Aradu.A5KPD, Aradu.4NI2W, Aradu.MSX28, Aradu.7895E,
Aradu.QYX6Q, Aradu.M5PNA, Aradu.X24K9, Aradu.IFX7L, Aradu.X92BA, Aradu.VD7GZ, Aradu.A75ZA, Aradu.T337U, Aradu.MCI5M, Aradu.J2VLX, Aradu.3C7YP, Aradu.B3P0K, Aradu.44A4W, Aradu.43917, Aradu.F8GU7, Aradu.9F0G4, Aradu.INY0U, Aradu.0W76I, Aradu.IV8ME, Aradu.XQF70, Aradu.JD2JG, Aradu.NFD2J, Aradu.I2L2L, Aradu.5B569, Aradu.Z7Y1P,
Aradu.PH4X0, Aradu.Q9H8I, Aradu.1XR4F, Aradu.NNH8B, Aradu.VDA9L, Aradu.S0327, Aradu.M66BW, Aradu.CD8CJ, Aradu.QV0NG, Aradu.P72BL, Aradu.JYB7T, Aradu.R3KCC, Aradu.W6WUP, Aradu.C66R5, Aradu.9Q46Q, Aradu.LP6X3, Aradu.CM3KQ, Aradu.VHN28, Aradu.9341P, Aradu.WK6DW, Aradu.M8SRT, Aradu.W3BNI, Aradu.72UR5, Aradu.XVQ3D, Aradu.R12NH,
Aradu.JL0B3, Aradu.WY1S9, Aradu.41S2L, Aradu.EB9FC, Aradu.M9T7T, Aradu.A1NA4, Aradu.2Q99X, Aradu.H56AH, Aradu.DN45L, Aradu.263JN, Aradu.VW1UV, Aradu.66YPP, Aradu.Y6MST, Aradu.RGC9H, Aradu.E2CMU, Aradu.502TC, Aradu.ST3ZN, Aradu.9P0WV, Aradu.VC87A, Aradu.V2Z3J, Aradu.ZG8PM, Aradu.INW8Z, Aradu.S68YF, Aradu.IFZ2Q, Aradu.T02SH,
Aradu.9G1PF, Aradu.Z6UH4, Aradu.R9EDT, Aradu.VXG8Q, Aradu.VXF1K, Aradu.35DKZ, Aradu.XN3YF, Aradu.AR7XM, Aradu.UP4F5, Aradu.12KEC, Aradu.WC1LT, Aradu.YQG3K, Aradu.BXV4L, Aradu.BW33W, Aradu.VY5X0, Aradu.6R6RB, Aradu.QDJ36, Aradu.CAG14, Aradu.W9WVE, Aradu.ZM868, Aradu.NV91Q, Aradu.BZ7R4, Aradu.6X22V, Aradu.0ES15, Aradu.F77NV,
Aradu.G3FIN, Aradu.D9A5M, Aradu.6X17U, Aradu.RAD5N, Aradu.C3YH5, Aradu.U0KK7, Aradu.NTD67, Aradu.FGZ7G, Aradu.LKW32, Aradu.NP2GT, Aradu.2Y12I, Aradu.N48P2, Aradu.M8PFR, Aradu.CK8F4, Aradu.WDM6Y, Aradu.ZL3P6, Aradu.J3H3Z, Aradu.W6AG6, Aradu.BPZ0W, Aradu.98671, Aradu.GYI47, Aradu.J7GJT, Aradu.X690T, Aradu.ZB71N, Aradu.T1JCL,
Aradu.E81HF, Aradu.QI7QB, Aradu.ZF93E, Aradu.L5LVS, Aradu.K52F3, Aradu.W4QBX, Aradu.2X8FS, Aradu.MYE6U, Aradu.82Z5F, Aradu.J2KBL, Aradu.SLQ6I, Aradu.HQ15A, Aradu.ZNS07, Aradu.RI9ET, Aradu.K65XZ, Aradu.TB2PX, Aradu.J3FIC, Aradu.G8QGB, Aradu.U3WDL, Aradu.QX6W8, Aradu.Z8K87, Aradu.SP6H0, Aradu.HF0IF, Aradu.ULM0M, Aradu.K09ZP,
Aradu.Q3CVS, Aradu.SN12S, Aradu.W1GIR, Aradu.JNZ5A, Aradu.I7JGL, Aradu.4F9D9, Aradu.QM5NP, Aradu.XJ1WR, Aradu.814QD, Aradu.C1JN8, Aradu.W53JZ, Aradu.M5QA3, Aradu.PL7IJ, Aradu.ANN7C, Aradu.LX2KK, Aradu.5R6ZD, Aradu.NTU88, Aradu.G6W3S, Aradu.HUP7E, Aradu.20DQZ, Aradu.L89SU, Aradu.00BL5, Aradu.T33AE, Aradu.T4R26, Aradu.ND89C,
Aradu.AKN5A, Aradu.8ED3J, Aradu.FI2RL, Aradu.PZC4K, Aradu.QCY93, Aradu.D1GNJ, Aradu.ZFE21, Aradu.3M2V6, Aradu.QRL9T, Aradu.5IQ6T, Aradu.W3ND6, Aradu.HE75Y, Aradu.E9MH5, Aradu.N6FMH, Aradu.98KHN, Aradu.H3G7C, Aradu.D3JYW, Aradu.AP7WX, Aradu.513WY, Aradu.XN8UJ, Aradu.GA8V3, Aradu.73QU0, Aradu.U4ECT, Aradu.Z0GPS, Aradu.R83ZM,
Aradu.6R3YG, Aradu.VG9NW, Aradu.0EX29, Aradu.J5980, Aradu.8NK41, Aradu.2EH47, Aradu.RX7JI, Aradu.ZV5BT, Aradu.ETD4B, Aradu.08DL3, Aradu.06GIQ, Aradu.UQ2CM, Aradu.R0SCI, Aradu.D0I1J, Aradu.I7LA7, Aradu.469I1, Aradu.CS6JB, Aradu.X9ZNE, Aradu.AS3FP, Aradu.WC6IW, Aradu.NH43V, Aradu.ZH4FK, Aradu.237HP, Aradu.8V9HI, Aradu.4D2H2,
Aradu.ZD9MH, Aradu.U1FMW, Aradu.7023E, Aradu.JN637, Aradu.L249M, Aradu.HSJ3A, Aradu.IPN47, Aradu.H9ZSN, Aradu.SDE9P, Aradu.T0H4B, Aradu.KE0W0, Aradu.EQT6I, Aradu.DBX31, Aradu.1Y3FC, Aradu.M201K, Aradu.U6094, Aradu.T55NY, Aradu.FW8RU, Aradu.FSX5Z, Aradu.F3U3G, Aradu.PY0W5, Aradu.EDY7X, Aradu.MVY89, Aradu.QVC80, Aradu.VJQ99,
Aradu.738TM, Aradu.TVQ04, Aradu.WZ6VA, Aradu.SX4D3, Aradu.28EZY, Aradu.6425Z, Aradu.0BL9G, Aradu.UPY7V, Aradu.IQK2T, Aradu.S0JSG, Aradu.17FQN, Aradu.2CS02, Aradu.Q04ZM, Aradu.588S6, Aradu.G98HW, Aradu.9J8BC, Aradu.TJU8V, Aradu.U2CNG, Aradu.40078, Aradu.5RE94, Aradu.IY93L, Aradu.KB7BY, Aradu.28IY4, Aradu.74KVX, Aradu.IY1XP,
Aradu.1447R, Aradu.KT81X, Aradu.V9V3G, Aradu.Z54PV, Aradu.T8DWL, Aradu.86C6D, Aradu.9S6P6, Aradu.K7RRB, Aradu.Y3EGS, Aradu.7Z1R6, Aradu.F0ADU, Aradu.N0YGL, Aradu.PKU31, Aradu.RN6JQ, Aradu.D1J7S, Aradu.04PLZ, Aradu.V2Z0U, Aradu.L1DQB, Aradu.W8T1W, Aradu.G7BLY, Aradu.Y57HU, Aradu.Y9XM9, Aradu.DF7HX, Aradu.LV51Z, Aradu.ZR9ZC,
Aradu.4V7TH, Aradu.JJA74, Aradu.TI2TK, Aradu.LF04V, Aradu.PNV3Z, Aradu.09EWS, Aradu.SS43X, Aradu.UB9XA, Aradu.8I12T, Aradu.D3RA8, Aradu.PD3AE, Aradu.ZPG2H, Aradu.S337S, Aradu.I9TIK, Aradu.62IHC, Aradu.I98S9, Aradu.7B3WN, Aradu.XS047, Aradu.JRR3K, Aradu.F2C1Z, Aradu.JRF6F, Aradu.640E1, Aradu.M3CK1, Aradu.Q4R9J, Aradu.KD75D,
Aradu.RHI8U, Aradu.DH9GD, Aradu.X3GYY, Aradu.NW89D, Aradu.L0E9K, Aradu.3FH33, Aradu.JV6V7, Aradu.PNK28, Aradu.IF1JM, Aradu.199N4, Aradu.QK77V, Aradu.D871C, Aradu.C1IWL, Aradu.G7DXA, Aradu.1NQ0K, Aradu.J35A1, Aradu.51XAU, Aradu.I92PG, Aradu.ZS8M3, Aradu.939SY, Aradu.9HQ0E, Aradu.RS5KC, Aradu.8ML5D, Aradu.9143Q, Aradu.IWP5F,
Aradu.M0247, Aradu.HH6D7, Aradu.8G93R, Aradu.T5T0B, Aradu.G14KF, Aradu.MZ8KS, Aradu.VR1LX, Aradu.18HYX, Aradu.JR9YC, Aradu.I4C9Q, Aradu.Z2GRQ, Aradu.EX5YL, Aradu.4WT7F, Aradu.KD0RV, Aradu.92LSD, Aradu.77XML, Aradu.6G9SX, Aradu.A6XD8, Aradu.2WQ88, Aradu.0X4TI, Aradu.URN8W, Aradu.T5FFK, Aradu.GP9E2, Aradu.0H2L9, Aradu.67AV0,
Aradu.I6BV9, Aradu.TI385, Aradu.9M8EF, Aradu.5Y11Z, Aradu.36I1Y, Aradu.425TL, Aradu.01DPQ, Aradu.33WDB, Aradu.S8680, Aradu.A8QIM, Aradu.07ABD, Aradu.K2UJH, Aradu.ZT8PK, Aradu.4QJ7K, Aradu.SN9EF, Aradu.M3Z2R, Aradu.XLI6X, Aradu.0TG7W, Aradu.V439N, Aradu.UK6QI, Aradu.J93DN, Aradu.J2SEX, Aradu.7C164, Aradu.5R0P3, Aradu.1PT0R
